Organism: Homo sapiens

Predicted complexes listed under this subunit:
1. [this subunit], DNAJB9 [hu.MAP3]
2. SGCG, FLNC, [this subunit] [CFinder, Compleat]
3. ZACN, FAM241A, EDEM1, [this subunit] [hu.MAP2]
4. CLEC10A, SVOPL, FAM241A, [this subunit], MAN1C1 [hu.MAP3]

Subunit: SGCD